Pentose and glucuronate interconversion in Flavobacterium commune

Class: Carbohydrate metabolism. Proteins placed by automatic annotation (unreviewed entries).

Member: glucuronate isomerase (EC 5.3.1.12). Genes: uxaC (BIW12_10125, A0A1D9PB15)
  D-glucuronate = D-fructuronate [RHEA:13049]
  aldehydo-D-galacturonate = keto-D-tagaturonate [RHEA:27702]
Member: mannonate dehydratase (EC 4.2.1.8). Genes: uxuA (BIW12_04940, A0A1D9P8E1), uxuA (BIW12_07945, A0A1D9P9X9)
  D-mannonate = 2-dehydro-3-deoxy-D-gluconate + H2O [RHEA:20097]
